A KEGG organism pathway
Organism: Dehalococcoides mccartyi BAV1 (Prokaryotes > Bacteria > Chloroflexota > Dehalococcoides)
Projected from a reference pathway through KEGG orthologs, so not all of it need apply to this organism.

Reactions
- 2-Methoxy-6-all-trans-polyprenyl-1,4-benzoquinol => 5-Methoxy-2-methyl-3-(all-trans-polyprenyl)benzene-1,4-diol. S-Adenosyl-L-methionine + 2-Methoxy-6-all-trans-polyprenyl-1,4-benzoquinol <=> S-Adenosyl-L-homocysteine + 5-Methoxy-2-methyl-3-(all-trans-polyprenyl)benzene-1,4-diol (R09737, EC 2.1.1.201). Catalysed by demethylmenaquinone methyltransferase / 2-methoxy-6-polyprenyl-1,4-benzoquinol methylase: DehaBAV1_0377, DehaBAV1_0378.
- 1,4-Dihydroxy-2-naphthoate + all-trans-Polyprenyl diphosphate => Demethylmenaquinol. all-trans-Polyprenyl diphosphate + 1,4-Dihydroxy-2-naphthoate <=> Demethylmenaquinol + Diphosphate + CO2 (R10757, EC 2.5.1.74). Catalysed by 1,4-dihydroxy-2-naphthoate polyprenyltransferase: DehaBAV1_0380.
- Demethylmenaquinol => Menaquinol. Demethylmenaquinol + S-Adenosyl-L-methionine <=> Menaquinol + S-Adenosyl-L-homocysteine (R09736, EC 2.1.1.163). Catalysed by demethylmenaquinone methyltransferase / 2-methoxy-6-polyprenyl-1,4-benzoquinol methylase: DehaBAV1_0377, DehaBAV1_0378.
- 2-Polyprenyl-6-methoxy-1,4-benzoquinone + S-Adenosyl-L-methionine <=> 2-Polyprenyl-3-methyl-6-methoxy-1,4-benzoquinone + S-Adenosyl-L-homocysteine (R08774). Catalysed by demethylmenaquinone methyltransferase / 2-methoxy-6-polyprenyl-1,4-benzoquinol methylase: DehaBAV1_0377, DehaBAV1_0378.

Compounds on the reference map, across all species
L-Tyrosine; 4-Hydroxybenzoate; p-Coumaroyl-CoA; Chorismate; Geranyl diphosphate; Geranylgeranyl diphosphate; Ubiquinol; trans-Cinnamate; Homogentisate; 4-Coumarate; Menaquinone; Isochorismate; 3-(4-Hydroxyphenyl)pyruvate; Phylloquinone; alpha-Tocopherol; gamma-Tocopherol; 2-Succinylbenzoate; 4-Hydroxybenzoyl-CoA; 2-Succinylbenzoyl-CoA; Phylloquinol; 1,4-Dihydroxy-2-naphthoate; (R)-3-(4-Hydroxyphenyl)lactate; 4-(beta-D-Glucosyloxy)benzoate; all-trans-Nonaprenyl diphosphate; Phytyl diphosphate; 2-Polyprenylphenol; (1R,6R)-6-Hydroxy-2-succinylcyclohexa-2,4-diene-1-carboxylate; Menaquinol; all-trans-Polyprenyl diphosphate; 4-Hydroxy-3-polyprenylbenzoate; Vitamin K1 epoxide; Spirodilactone; Geranylhydroquinone; 2-Phytyl-1,4-naphthoquinone; delta-Tocopherol; beta-Tocopherol; alpha-Tocotrienol; beta-Tocotrienol; gamma-Tocotrienol; delta-Tocotrienol; 1,4-Dihydroxy-2-naphthoyl-CoA; 2-Methyl-6-phytylquinol; 2,3-Dimethyl-5-phytylquinol; 2-Succinyl-5-enolpyruvyl-6-hydroxy-3-cyclohexene-1-carboxylate; Plastoquinol-9; Futalosine; Dehypoxanthine futalosine; Cyclic dehypoxanthine futalosine; 1,4-Dihydroxy-6-naphthoate; Shikonin; 2-Polyprenyl-6-hydroxyphenol; 2-Polyprenyl-6-methoxyphenol; 3,4-Dihydroxy-5-polyprenylbenzoate; 3-Methoxy-4-hydroxy-5-polyprenylbenzoate; 2-Methyl-6-solanyl-1,4-benzoquinol; Geranyl-hydroxybenzoate; 3''-Hydroxy-geranylhydroquinone; Deoxyshikonin; Dihydroechinofuran; Dihydroshikonofuran; Demethylmenaquinol; 2-Methoxy-6-all-trans-polyprenyl-1,4-benzoquinol; 5-Methoxy-2-methyl-3-(all-trans-polyprenyl)benzene-1,4-diol; 2,3-Epoxymenaquinone; 6-Geranylgeranyl-2-methylbenzene-1,4-diol; 6-Geranylgeranyl-2,3-dimethylbenzene-1,4-diol; 3-[(1-Carboxyvinyl)oxy]benzoate; 6-Amino-6-deoxyfutalosine; Demethylphylloquinol; 3-Demethylubiquinol; 2-Carboxy-1,4-naphthoquinone

The pathway described above: Ubiquinone and other terpenoid-quinone biosynthesis - Dehalococcoides mccartyi BAV1
KEGG pathway deb00130
Class: Metabolism > Metabolism of cofactors and vitamins

Ubiquinone (UQ), also called coenzyme Q, and plastoquinone (PQ) are electron carriers in oxidative phosphorylation and photosynthesis, respectively. The quinoid nucleus of ubiquinone is derived from the shikimate pathway; 4-hydroxybenzoate is directly formed from chorismate in bacteria, while it can be formed from either chorismate or tyrosine in yeast. The following biosynthesis of terpenoid moiety involves reactions of prenylation, decarboxylation, and three hydroxylations alternating with three methylations. The order of these reactions are somewhat different between bacteria and yeast. Phylloquinone (vitamin K1), menaquinone (vitamin K2), and tocopherol (vitamin E) are fat-soluble vitamins. Phylloquinone is a compound present in all photosynthetic plants serving as a cofactor for photosystem I-mediated electron transport. Menaquinone is an obligatory component of the electron-transfer pathway in bacteria.

Related pathways
- Oxidative phosphorylation; Phenylalanine, tyrosine and tryptophan biosynthesis; Terpenoid backbone biosynthesis
